A KEGG organism pathway
Organism: Terriglobus roseus (Prokaryotes > Bacteria > Acidobacteriota > Terriglobus)
The steps and any description are KEGG's general ones. This genome's genes are matched to them by orthology.

Reaction sequence 1 (genes listed for only part of it):
(1) L-Glutamate => L-Glutamyl-tRNA(Glu). tRNA(Glu) + L-Glutamate + ATP <=> L-Glutamyl-tRNA(Glu) + Diphosphate + AMP (R05578, EC 6.1.1.17). Catalysed by glutamyl-tRNA synthetase: Terro_0460, Terro_0728.
(2) L-Glutamyl-tRNA(Glu) => (S)-4-Amino-5-oxopentanoate. L-Glutamyl-tRNA(Glu) + NADPH + H+ <=> (S)-4-Amino-5-oxopentanoate + tRNA(Glu) + NADP+ (R04109, EC 1.2.1.70). Catalysed by glutamyl-tRNA reductase: Terro_2218, Terro_2582.
(3) (S)-4-Amino-5-oxopentanoate => 5-Aminolevulinate. 5-Aminolevulinate <=> (S)-4-Amino-5-oxopentanoate (R02272, EC 5.4.3.8). Catalysed by glutamate-1-semialdehyde 2,1-aminomutase: Terro_0991.
(4) 5-Aminolevulinate => Porphobilinogen. 2 5-Aminolevulinate <=> Porphobilinogen + 2 H2O (R00036, EC 4.2.1.24). Catalysed by porphobilinogen synthase: Terro_0157.
(5) Porphobilinogen => Hydroxymethylbilane. 4 Porphobilinogen + H2O <=> Hydroxymethylbilane + 4 Ammonia (R00084, EC 2.5.1.61). Catalysed by hydroxymethylbilane synthase: Terro_2214, Terro_2578.
(6) Hydroxymethylbilane => Uroporphyrinogen III. Hydroxymethylbilane <=> Uroporphyrinogen III + H2O (R03165, EC 4.2.1.75). Catalysed by uroporphyrinogen-III synthase: Terro_1215, Terro_2213, Terro_2577.
(7) Uroporphyrinogen III => Coproporphyrinogen III. Uroporphyrinogen III <=> Coproporphyrinogen III + 4 CO2 (R03197, EC 4.1.1.37). Catalysed by uroporphyrinogen decarboxylase: Terro_0366.
(8) Coproporphyrinogen III => Protoporphyrinogen IX. Reaction R03220 or R06895. No gene is listed for this step.
(9) Protoporphyrinogen IX => Protoporphyrin. Protoporphyrinogen IX + 3 Oxygen <=> Protoporphyrin + 3 Hydrogen peroxide (R03222, EC 1.3.3.4). Catalysed by protoporphyrinogen/coproporphyrinogen III oxidase: Terro_0364.
(10) Protoporphyrin => Heme. Protoporphyrin + Fe2+ <=> Heme + 2 H+ (R00310, EC 4.98.1.1). Catalysed by protoporphyrin/coproporphyrin ferrochelatase: Terro_0365.

Reaction sequence 2 (genes listed for only part of it):
(1) L-Glutamyl-tRNA(Glu) => (S)-4-Amino-5-oxopentanoate. Reaction R04109 (Terro_2218, Terro_2582), as in step 2 of reaction sequence 1.
(2) (S)-4-Amino-5-oxopentanoate => 5-Aminolevulinate. Reaction R02272 (Terro_0991), as in step 3 of reaction sequence 1.
(3) 5-Aminolevulinate => Porphobilinogen. Reaction R00036 (Terro_0157), as in step 4 of reaction sequence 1.
(4) Porphobilinogen => Hydroxymethylbilane. Reaction R00084 (Terro_2214, Terro_2578), as in step 5 of reaction sequence 1.
(5) Hydroxymethylbilane => Uroporphyrinogen III. Reaction R03165 (Terro_1215, Terro_2213, Terro_2577), as in step 6 of reaction sequence 1.
(6) Uroporphyrinogen III => Coproporphyrinogen III. Reaction R03197 (Terro_0366), as in step 7 of reaction sequence 1.
(7) Coproporphyrinogen III => Coproporphyrin III. Coproporphyrinogen III + 3 Oxygen <=> Coproporphyrin III + 3 Hydrogen peroxide (R04178, EC 1.3.3.15). Catalysed by protoporphyrinogen/coproporphyrinogen III oxidase: Terro_0364.
(8) Coproporphyrin III => Fe-coproporphyrin III. Fe-coproporphyrin III + 2 H+ <=> Coproporphyrin III + Fe2+ (R11329, EC 4.99.1.9). Catalysed by protoporphyrin/coproporphyrin ferrochelatase: Terro_0365.
(9) Fe-coproporphyrin III => Heme. Reaction R11522. No gene is listed for this step.

Reaction sequence 3 (genes listed for only part of it):
(1) L-Glutamyl-tRNA(Glu) => (S)-4-Amino-5-oxopentanoate. Reaction R04109 (Terro_2218, Terro_2582), as in step 2 of reaction sequence 1.
(2) (S)-4-Amino-5-oxopentanoate => 5-Aminolevulinate. Reaction R02272 (Terro_0991), as in step 3 of reaction sequence 1.
(3) 5-Aminolevulinate => Porphobilinogen. Reaction R00036 (Terro_0157), as in step 4 of reaction sequence 1.
(4) Porphobilinogen => Hydroxymethylbilane. Reaction R00084 (Terro_2214, Terro_2578), as in step 5 of reaction sequence 1.
(5) Hydroxymethylbilane => Uroporphyrinogen III. Reaction R03165 (Terro_1215, Terro_2213, Terro_2577), as in step 6 of reaction sequence 1.
(6) Uroporphyrinogen III => Precorrin 2. 2 S-Adenosyl-L-methionine + Uroporphyrinogen III <=> 2 S-Adenosyl-L-homocysteine + Precorrin 2 (R03194, EC 2.1.1.107). Catalysed by uroporphyrin-III C-methyltransferase: Terro_1655.
(7) Precorrin 2 => Sirohydrochlorin. Precorrin 2 + NAD+ <=> Sirohydrochlorin + NADH + H+ (R03947, EC 1.3.1.76). Catalysed by precorrin-2 dehydrogenase: Terro_1654.
(8) Sirohydrochlorin => Siroheme. Reaction R02864. No gene is listed for this step.

Further reactions:
* Cob(II)yrinate a,c diamide => Adenosyl cobyrinate a,c diamide. 2 ATP + 2 Cob(II)yrinate a,c diamide + [Reduced NADPH---hemoprotein reductase] <=> 2 Triphosphate + 2 Adenosyl cobyrinate a,c diamide + [Oxidized NADPH---hemoprotein reductase] (R12184, EC 2.5.1.17). Catalysed by cob(I)alamin adenosyltransferase: Terro_0172.
* Cob(I)yrinate a,c diamide => Adenosyl cobyrinate a,c diamide. Cob(I)yrinate a,c diamide + ATP <=> Adenosyl cobyrinate a,c diamide + Triphosphate (R05220, EC 2.5.1.17). Catalysed by cob(I)alamin adenosyltransferase: Terro_0172.
* Uroporphyrinogen I => Coproporphyrinogen I. Uroporphyrinogen I <=> Coproporphyrinogen I + 4 CO2 (R04972, EC 4.1.1.37). Catalysed by uroporphyrinogen decarboxylase: Terro_0366.
* Protoporphyrin => Magnesium protoporphyrin. ATP + Protoporphyrin + Magnesium cation + H2O <=> ADP + Orthophosphate + Magnesium protoporphyrin + 2 H+ (R03877, EC 6.6.1.1). Catalysed by magnesium chelatase subunit I: Terro_2697.
* Bilirubin beta-diglucuronide => D-Urobilinogen. Bilirubin beta-diglucuronide + 2 H2O + 3 Reduced acceptor <=> D-Urobilinogen + 2 D-Glucuronate + 3 Acceptor (R04979, EC 3.2.1.31). Catalysed by beta-glucuronidase: Terro_3905.
* Heme => Heme O. Heme + H2O + trans,trans-Farnesyl diphosphate <=> Heme O + Diphosphate (R07411, EC 2.5.1.141). Catalysed by heme o synthase: Terro_1061.
* Heme O => Heme A. Heme O + H2O + 2 Acceptor <=> Heme A + 2 Reduced acceptor (R07412, EC 1.17.99.9). Catalysed by heme a synthase: Terro_1387.
* Cob(I)alamin => Cobamide coenzyme. ATP + Cob(I)alamin <=> Triphosphate + Cobamide coenzyme (R01492, EC 2.5.1.17). Catalysed by cob(I)alamin adenosyltransferase: Terro_0172.
* Cobinamide => Adenosyl cobinamide. ATP + Cobinamide <=> Triphosphate + Adenosyl cobinamide (R07268, EC 2.5.1.17). Catalysed by cob(I)alamin adenosyltransferase: Terro_0172.

This pathway is Porphyrin metabolism - Terriglobus roseus.
KEGG pathway trs00860
Class: Metabolism > Metabolism of cofactors and vitamins
